# Monobactam biosynthesis - Acuticoccus sp. I52.16.1
KEGG pathway acut00261
Organism: Acuticoccus sp. I52.16.1 (Prokaryotes > Bacteria > Alphaproteobacteria > Acuticoccus)
Projected from a reference pathway through KEGG orthologs, so not all of it need apply to this organism.
Class: Metabolism > Biosynthesis of other secondary metabolites

[Reactions]
  L-Aspartate => 4-Phospho-L-aspartate. ATP + L-Aspartate <=> ADP + 4-Phospho-L-aspartate (R00480, EC 2.7.2.4). Catalysed by aspartate kinase: MRB58_06485.
  Sulfate => Adenylyl sulfate. ATP + Sulfate <=> Diphosphate + Adenylyl sulfate (R00529, EC 2.7.7.4). Catalysed by bifunctional enzyme CysN/CysC: cysN (MRB58_09260); sulfate adenylyltransferase subunit 2: cysD (MRB58_09255).
  Pyruvate + L-Aspartate 4-semialdehyde => (2S,4S)-4-Hydroxy-2,3,4,5-tetrahydrodipicolinate. L-Aspartate 4-semialdehyde + Pyruvate <=> (2S,4S)-4-Hydroxy-2,3,4,5-tetrahydrodipicolinate + H2O (R10147, EC 4.3.3.7). Catalysed by 4-hydroxy-tetrahydrodipicolinate synthase: MRB58_00010, MRB58_05280, MRB58_10385, dapA (MRB58_19550), MRB58_20355.
  (2S,4S)-4-Hydroxy-2,3,4,5-tetrahydrodipicolinate => 2,3,4,5-Tetrahydrodipicolinate. 2,3,4,5-Tetrahydrodipicolinate + NAD+ + H2O <=> (2S,4S)-4-Hydroxy-2,3,4,5-tetrahydrodipicolinate + NADH + H+ (R04198, EC 1.17.1.8). Catalysed by 4-hydroxy-tetrahydrodipicolinate reductase: dapB (MRB58_17355).
  (2S,4S)-4-Hydroxy-2,3,4,5-tetrahydrodipicolinate => 2,3,4,5-Tetrahydrodipicolinate. 2,3,4,5-Tetrahydrodipicolinate + NADP+ + H2O <=> (2S,4S)-4-Hydroxy-2,3,4,5-tetrahydrodipicolinate + NADPH + H+ (R04199, EC 1.17.1.8). Catalysed by 4-hydroxy-tetrahydrodipicolinate reductase: dapB.

[Other genes on the map]
  MRB58_10050: aspartate-semialdehyde dehydrogenase [K00133; EC 1.2.1.11]
